One subsystem of EMBL GEMs Enterovibrio pacificus CAIM 1920, a genome-scale metabolic model of Enterovibrio pacificus CAIM 1920: 23 reactions and 26 genes.
The model file names no subsystems; reactions are grouped by the subsystem or pathway that their identifiers have in BiGG, VMH, KEGG or MetaCyc, so a group may be only a fragment of its pathway.

1. Adenylosuccinate synthase, EC 6.3.4.4
   L-Aspartate + GTP + IMP → N6-(1,2-Dicarboxyethyl)-AMP + GDP + 2 H+ + Phosphate  (cytosol)
   Genes: WP_068904760.1 or WP_083228419.1

2. Adenylsuccinate lyase, EC 4.3.2.2
   N6-(1,2-Dicarboxyethyl)-AMP ⇌ AMP + Fumarate  (cytosol)
   Genes: WP_068900563.1

3. Adenylosuccinate lyase, EC 4.3.2.2
   (S)-2-[5-Amino-1-(5-phospho-D-ribosyl)imidazole-4-carboxamido]succinate ⇌ 5-Amino-1-(5-Phospho-D-ribosyl)imidazole-4-carboxamide + Fumarate  (cytosol)
   Genes: WP_068900563.1

4. Phosphoribosylaminoimidazolecarboxamide formyltransferase, EC 2.1.2.3
   10-Formyltetrahydrofolate + 5-Amino-1-(5-Phospho-D-ribosyl)imidazole-4-carboxamide ⇌ 5-Formamido-1-(5-phospho-D-ribosyl)imidazole-4-carboxamide + 5,6,7,8-Tetrahydrofolate  (cytosol)
   Genes: WP_068904821.1

5. IMP cyclohydrolase, EC 3.5.4.10
   H2O + IMP ⇌ 5-Formamido-1-(5-phospho-D-ribosyl)imidazole-4-carboxamide  (cytosol)
   Genes: WP_068904821.1

6. Phosphoribosylglycinamide formyltransferase, EC 2.1.2.2
   10-Formyltetrahydrofolate + N1-(5-Phospho-D-ribosyl)glycinamide ⇌ N2-Formyl-N1-(5-phospho-D-ribosyl)glycinamide + H+ + 5,6,7,8-Tetrahydrofolate  (cytosol)
   Genes: WP_068903917.1

7. Phosphoribosylformylglycinamidine synthase, EC 6.3.5.3
   ATP + N2-Formyl-N1-(5-phospho-D-ribosyl)glycinamide + L-Glutamine + H2O → ADP + 2-(Formamido)-N1-(5-phospho-D-ribosyl)acetamidine + L-Glutamate + H+ + Phosphate  (cytosol)
   Genes: WP_068903120.1 or WP_068903278.1

8. Phosphoribosylaminoimidazole synthase, EC 6.3.3.1
   ATP + 2-(Formamido)-N1-(5-phospho-D-ribosyl)acetamidine → ADP + 5-amino-1-(5-phospho-D-ribosyl)imidazole + 2 H+ + Phosphate  (cytosol)
   Genes: WP_068903919.1

9. Aspartate carbamoyltransferase, EC 2.1.3.2
   L-Aspartate + Carbamoyl phosphate → N-Carbamoyl-L-aspartate + H+ + Phosphate  (cytosol)
   Genes: WP_068899590.1 or (WP_068899588.1 and WP_068899590.1)

10. Dihydroorotase, EC 3.5.2.3
   (S)-Dihydroorotate + H2O ⇌ N-Carbamoyl-L-aspartate + H+  (cytosol)

11. CTP synthase (glutamine), EC 6.3.4.2
   ATP + L-Glutamine + H2O + UTP → ADP + CTP + L-Glutamate + 2 H+ + Phosphate  (cytosol)
   Genes: WP_068902342.1

12. Dihydoorotic acid dehydrogenase (quinone8)
   (S)-Dihydroorotate + Ubiquinone-8 → Orotate + Ubiquinol-8  (cytosol)
   Genes: WP_068905051.1

13. Orotate phosphoribosyltransferase, EC 2.4.2.10
   Orotidine 5'-phosphate + Diphosphate ⇌ Orotate + 5-Phospho-alpha-D-ribose 1-diphosphate  (cytosol)
   Genes: WP_068902158.1 or WP_068903284.1

14. Glutamine phosphoribosyldiphosphate amidotransferase, EC 2.4.2.14
   L-Glutamine + H2O + 5-Phospho-alpha-D-ribose 1-diphosphate → L-Glutamate + Diphosphate + 5-Phospho-beta-D-ribosylamine  (cytosol)
   Genes: WP_068898514.1

15. Phosphoribosylglycinamide synthase, EC 6.3.4.13
   ATP + Glycine + 5-Phospho-beta-D-ribosylamine ⇌ ADP + N1-(5-Phospho-D-ribosyl)glycinamide + H+ + Phosphate  (cytosol)
   Genes: WP_068904842.1

16. GAR transformylase-T, EC 2.1.2.-
   ATP + Formate + N1-(5-Phospho-D-ribosyl)glycinamide → ADP + N2-Formyl-N1-(5-phospho-D-ribosyl)glycinamide + H+ + Phosphate  (cytosol)
   Genes: WP_068905455.1

17. Dihydroorotic acid (menaquinone-8)
   (S)-Dihydroorotate + Menaquinone 8 → Menaquinol 8 + Orotate  (cytosol)
   Genes: WP_068900168.1 or WP_068905051.1

18. Dihydoorotic acid dehydrogenase  irreversible, EC 1.3.99.11
   (S)-Dihydroorotate + O2 → Hydrogen peroxide + Orotate  (cytosol)
   Genes: WP_068900168.1

19. IMP dehydrogenase, EC 1.1.1.205
   H2O + IMP + NAD+ → H+ + NADH + Xanthosine 5'-phosphate  (cytosol)
   Genes: WP_068903108.1 or WP_068904524.1

20. GMP synthase, EC 6.3.5.2
   ATP + Ammonium + Xanthosine 5'-phosphate → AMP + GMP + 2 H+ + Diphosphate  (cytosol)
   Genes: WP_068903791.1

21. GMP synthase, EC 6.3.5.2
   ATP + L-Glutamine + H2O + Xanthosine 5'-phosphate → AMP + L-Glutamate + GMP + 2 H+ + Diphosphate  (cytosol)
   Genes: WP_068903110.1 or WP_068903354.1 or WP_068903791.1

22. Orotidine-5'-phosphate decarboxylase, EC 4.1.1.23
   H+ + Orotidine 5'-phosphate → CO2 + UMP  (cytosol)
   Genes: WP_068900666.1 or WP_068902141.1 or WP_068903284.1

23. Phosphoribosylaminoimidazolesuccinocarboxamide synthase, EC 6.3.2.6
   5-amino-1-(5-phospho-D-ribosyl)imidazole-4-carboxylate + L-Aspartate + ATP → (S)-2-[5-Amino-1-(5-phospho-D-ribosyl)imidazole-4-carboxamido]succinate + ADP + H+ + Phosphate  (cytosol)
   Genes: WP_068903950.1

Genes: WP_068900563.1, WP_068904760.1, WP_083228419.1, WP_068904821.1, WP_068899590.1, WP_068899588.1, WP_068902342.1, WP_068905051.1, WP_068900168.1, WP_068903917.1, WP_068905455.1, WP_068898514.1, WP_068903791.1, WP_068903110.1, WP_068903354.1, WP_068903108.1, WP_068904524.1, WP_068900666.1, WP_068902141.1, WP_068903284.1, WP_068902158.1, WP_068904842.1, WP_068903919.1, WP_068903950.1, WP_068903120.1, WP_068903278.1

Subsystem: Purine and Pyrimidine Biosynthesis